Organism: Enterococcus sulfureus ATCC 49903. Proteins placed by automatic annotation (unreviewed entries).

Sub-pathway: 2-dehydro-3-deoxy-D-gluconate from pectin
Step 4 of 5: 5-dehydro-4-deoxy-D-glucuronate isomerase (EC 5.3.1.17). Genes: kduI (I573_00564, S0PFS5)
  5-dehydro-4-deoxy-D-glucuronate = 3-deoxy-D-glycero-2,5-hexodiulosonate [RHEA:23896]

Pathway: pectin degradation (glycan metabolism) in Enterococcus sulfureus ATCC 49903.
